Lyases: carbon-nitrogen lyases (EC 4.3) in the metabolic network rhea_KORVE of Koribacter versatilis (strain Ellin345)

- 4-hydroxy-tetrahydrodipicolinate synthase: (2S,4S)-4-hydroxy-2,3,4,5-tetrahydrodipicolinate + H(+) + H2O <=> pyruvate + L-aspartate 4-semialdehyde [generic compartment 1]. Genes: Acid345_2493. EC 4.3.3.7
- argininosuccinate lyase: H(+) + fumarate + L-arginine <=> Argininosuccinic acid [generic compartment 1]. Genes: Acid345_4157. EC 4.3.2.1
- 7-carboxy-7-deazaguanine synthase: H(+) + 6-carboxy-5,6,7,8-tetrahydropterin <=> NH4(+) + 7-carboxy-7-carbaguanine [generic compartment 1]. Genes: Acid345_4643. EC 4.3.99.3
- imidazole glycerol-phosphate synthase: 5-amino-1-(5-phospho-beta-D-ribosyl)imidazole-4-carboxamide + D-erythro-1-(imidazol-4-yl)glycerol 3-phosphate + H(+) + L-glutamate <=> 5-[(5-phospho-1-deoxy-D-ribulos-1-ylimino)methylamino]-1-(5-phospho-beta-D-ribosyl)imidazole-4-carboxamide + L-glutamine [generic compartment 1]. Genes: Acid345_3687. EC 4.3.2.10
- histidine ammonia-lyase: L-histidine <=> trans-urocanate + NH4(+) [generic compartment 1]. Genes: Acid345_1410. EC 4.3.1.3
- pyridoxal 5'-phosphate synthase (glutamine hydrolyzing): aldehydo-D-ribose 5-phosphate + D-glyceraldehyde 3-phosphate + L-glutamine <=> pyridoxal 5'-phosphate + H(+) + L-glutamate + phosphate + 3 H2O [generic compartment 1]. Genes: Acid345_1871. EC 4.3.3.6
